Organism: Litoreibacter ponti. Proteins placed by automatic annotation (unreviewed entries).

Other members. Genes: efp (C8N43_1463, A0A2T6BL71)

Pathway: polypeptide chain elongation (protein biosynthesis) in Litoreibacter ponti.
